L-lysine degradation via saccharopine pathway in Zymoseptoria tritici ST99CH_3D7

Class: Amino-acid degradation. Proteins placed by automatic annotation (unreviewed entries).

Other members. Genes: ZT3D7_G10508 (A0A1X7S6P8)
